Organism: Salinihabitans flavidus. Proteins placed by automatic annotation (unreviewed entries).

Member: phenylacetate--CoA ligase (EC 6.2.1.30). Genes: SAMN04490248_101168 (A0A1H8LJ12)
  2-phenylacetate + ATP + CoA = phenylacetyl-CoA + AMP + diphosphate [RHEA:20956]

Pathway: phenylacetate degradation (aromatic compound metabolism) in Salinihabitans flavidus.
